L-tryptophan biosynthesis in Alkalispirillum mobile

Class: Amino-acid biosynthesis. Proteins placed by automatic annotation (unreviewed entries).

Sub-pathway: L-tryptophan from chorismate
Step 1 of 5: anthranilate synthase (EC 4.1.3.27). Genes: trpE (DFR31_2739, A0A498C1K3)
  chorismate + L-glutamine = anthranilate + pyruvate + L-glutamate + H(+) [RHEA:21732]
Step 2 of 5: anthranilate phosphoribosyltransferase (EC 2.4.2.18). Genes: trpD (DFR31_2737, A0A498BTM1)
  N-(5-phospho-beta-D-ribosyl)anthranilate + diphosphate = 5-phospho-alpha-D-ribose 1-diphosphate + anthranilate [RHEA:11768]
Step 3 of 5: phosphoribosylanthranilate isomerase (EC 5.3.1.24). Genes: trpF (DFR31_0093, A0A498C4S2)
  N-(5-phospho-beta-D-ribosyl)anthranilate = 1-(2-carboxyphenylamino)-1-deoxy-D-ribulose 5-phosphate [RHEA:21540]
Step 4 of 5: indole-3-glycerol-phosphate synthase (EC 4.1.1.48). Genes: trpC (DFR31_2736, A0A498C048)
  1-(2-carboxyphenylamino)-1-deoxy-D-ribulose 5-phosphate + H(+) = (1S,2R)-1-C-(indol-3-yl)glycerol 3-phosphate + CO2 + H2O [RHEA:23476]
Step 5 of 5: tryptophan synthase (EC 4.2.1.20). Genes: trpB (DFR31_0094, A0A498C2I1), trpA (DFR31_0095, A0A498C3H7), trpB (DFR31_1356, A0A498CDN6)
  (1S,2R)-1-C-(indol-3-yl)glycerol 3-phosphate + L-serine = D-glyceraldehyde 3-phosphate + L-tryptophan + H2O [RHEA:10532]
